Organism: Phocaeicola vulgatus ATCC 8482. Proteins placed by automatic annotation (unreviewed entries).

Member: aldose 1-epimerase (EC 5.1.3.3). Genes: BVU_0743 (A6KYD5), BVU_2225 (A6L2H1), BVU_2324 (A6L2R9), BVU_2327 (A6L2S2)
  alpha-D-glucose = beta-D-glucose [RHEA:10264]

Pathway: hexose metabolism (carbohydrate metabolism) in Phocaeicola vulgatus ATCC 8482.
